Selenocysteinyl-tRNA(Sec) biosynthesis in Methanotorris igneus Kol 5

Class: Aminoacyl-tRNA biosynthesis. Proteins placed by automatic annotation (unreviewed entries).

Sub-pathway: L-seryl-tRNA(Sec) from L-serine and tRNA(Sec)
Step 1 of 1: serine--tRNA ligase (EC 6.1.1.11). Genes: serS (Metig_0141, F6BEW5)
  tRNA(Sec) + L-serine + ATP = L-seryl-tRNA(Sec) + AMP + diphosphate + H(+) [RHEA:42580]
  tRNA(Ser) + L-serine + ATP = L-seryl-tRNA(Ser) + AMP + diphosphate + H(+) [RHEA:12292]

Sub-pathway: selenocysteinyl-tRNA(Sec) from L-seryl-tRNA(Sec) (archaeal/eukaryal route)
Step 2 of 2: O-phospho-L-seryl-tRNA(Sec):L-selenocysteinyl-tRNA synthase (EC 2.9.1.2). Genes: Metig_1277 (F6BEL7)
  O-phospho-L-seryl-tRNA(Sec) + selenophosphate + H2O = L-selenocysteinyl-tRNA(Sec) + 2 phosphate [RHEA:25041]
